Organism: Medicago truncatula
Source: MapMan bin assignment (PLAZA 5.0)

Genes assigned to this bin (3):
- Medtr3g080170
- Medtr5g019050
- Medtr5g085790

MapMan bin: External stimuli response > symbiont > symbiosis signalling pathway > LysM receptor kinase (NFR1/LYK3)
Identifier: 26.10.1.1
Parent bin: External stimuli response > symbiont > symbiosis signalling pathway
